A KEGG organism pathway
Organism: Algirhabdus cladophorae (Prokaryotes > Bacteria > Alphaproteobacteria > Algirhabdus)
Genes are placed on KEGG's reference pathway by orthology. The organism may not use every step.
Only part of this genome's gene assignments is listed here.

Reactions:
* 3-Oxohexanoyl-CoA <=> Butanoyl-CoA + Acetyl-CoA. Acetyl-CoA + Butanoyl-CoA <=> CoA + 3-Oxohexanoyl-CoA (R01177, EC 2.3.1.9). Catalysed by acetyl-CoA C-acetyltransferase: ACIRQ6_18405.
* Acetoacetyl-CoA <=> Acetyl-CoA. 2 Acetyl-CoA <=> CoA + Acetoacetyl-CoA (R00238, EC 2.3.1.9). Catalysed by acetyl-CoA C-acetyltransferase: ACIRQ6_18405.
* Aldehyde <=> Fatty acid. Aldehyde + NAD+ + H2O <=> Fatty acid + NADH + H+ (R00631, EC 1.2.1.3). Catalysed by aldehyde dehydrogenase (NAD+): ACIRQ6_00035.

This pathway is Fatty acid degradation - Algirhabdus cladophorae.
KEGG pathway acld00071
Class: Metabolism > Lipid metabolism
